Pathway: Polyketide sugar unit biosynthesis - Actinomadura sp. WMMB 499
KEGG pathway actw00523
Organism: Actinomadura sp. WMMB 499 (Prokaryotes > Bacteria > Actinomycetota > Actinomadura)
The steps and any description are KEGG's general ones. This genome's genes are matched to them by orthology.
Class: Metabolism > Metabolism of terpenoids and polyketides

dTDP-D-forosamine biosynthesis (module M00802, partly present)
Step 1: dTDP-4-oxo-6-deoxy-D-glucose => dTDP-3,4-dioxo-2,6-dideoxy-D-glucose. dTDP-4-oxo-6-deoxy-D-glucose <=> dTDP-3,4-dioxo-2,6-dideoxy-D-glucose + H2O (R05518, EC 4.2.1.159). Catalysed by dTDP-4-dehydro-6-deoxy-alpha-D-glucopyranose 2,3-dehydratase: F7P10_30175, F7P10_30200.
Step 2: dTDP-3,4-dioxo-2,6-dideoxy-D-glucose => dTDP-4-oxo-2,6-dideoxy-D-glucose. dTDP-3,4-dioxo-2,6-dideoxy-D-glucose + NADPH + H+ <=> dTDP-4-oxo-2,6-dideoxy-D-glucose + NADP+ (R05526, EC 1.1.1.384). Catalysed by dTDP-3,4-didehydro-2,6-dideoxy-alpha-D-glucose 3-reductase: F7P10_30180.
Step 3: dTDP-4-oxo-2,6-dideoxy-D-glucose => dTDP-4-oxo-2,3,6-trideoxy-D-glucose. dTDP-4-oxo-2,6-dideoxy-D-glucose + Reduced ferredoxin + H+ <=> dTDP-4-oxo-2,3,6-trideoxy-D-glucose + H2O + Oxidized ferredoxin (R08930, EC 4.2.1.164). Catalysed by dTDP-4-dehydro-2,6-dideoxy-D-glucose 3-dehydratase: rfbH (F7P10_30415).
Step 4: dTDP-4-oxo-2,3,6-trideoxy-D-glucose => dTDP-4-amino-2,3,4,6-tetradeoxy-D-glucose. Reaction R08931. No gene is listed for this step.
Step 5: dTDP-4-amino-2,3,4,6-tetradeoxy-D-glucose => dTDP-D-forosamine. Reaction R08932. No gene is listed for this step.

dTDP-L-Rha biosynthesis, Glc-1P => dTDP-L-Rha (module M00793, partly present)
Step 1: D-Glucose 1-phosphate => dTDP-glucose. dTTP + D-Glucose 1-phosphate <=> Diphosphate + dTDP-glucose (R02328, EC 2.7.7.24). Catalysed by glucose-1-phosphate thymidylyltransferase: F7P10_19330, rfbA (F7P10_30170).
Step 2: dTDP-glucose => dTDP-4-oxo-6-deoxy-D-glucose. dTDP-glucose <=> dTDP-4-oxo-6-deoxy-D-glucose + H2O (R06513, EC 4.2.1.46). Catalysed by dTDP-glucose 4,6-dehydratase: rfbB (F7P10_19400), rfbB (F7P10_30420).
Step 3: dTDP-4-oxo-6-deoxy-D-glucose => dTDP-4-dehydro-beta-L-rhamnose. Reaction R06514. No gene is listed for this step.
Step 4: dTDP-4-dehydro-beta-L-rhamnose => dTDP-L-rhamnose. Reaction R02777. No gene is listed for this step.

Further reactions
  dTDP-6-deoxy-beta-L-talose <=> dTDP-L-rhamnose (R10279, EC 5.1.3.25). Catalysed by dTDP-L-rhamnose 4-epimerase: F7P10_00200.
